Glycine biosynthesis in Marinilabilia rubra

Class: Amino-acid biosynthesis. Proteins placed by automatic annotation (unreviewed entries).

Sub-pathway: glycine from L-serine
Step 1 of 1: glycine hydroxymethyltransferase (EC 2.1.2.1). Genes: glyA (DDZ16_18795, A0A2U2B469)
  (6R)-5,10-methylene-5,6,7,8-tetrahydrofolate + glycine + H2O = (6S)-5,6,7,8-tetrahydrofolate + L-serine [RHEA:15481]
